rosmarinic acid biosynthesis I

Organism: Physcomitrella patens
Source: MossCyc enzyme list, placed on PMN pathways by enzyme name (computationally predicted pathway/genome database)

Identifier: PWY-5048
Pathway class: Rosmarinate Biosynthesis
Part of: superpathway of rosmarinic acid biosynthesis
Linked pathways: L-tyrosine -> rosmarinic acid biosynthesis II -> L-tyrosine biosynthesis II
Expected taxonomic range: Tracheophyta
Expected taxonomic range: Tracheophyta
References: PMID 12482446, 12721853, 16133208, 11943155, 5484678, 15284489

Summary (from the reference record of this pathway):
General background: Rosmarinic acid (RA) is an ester of caffeic acid and 3,4-dihydrophenyllactic acid and is widely spread in species of the Lamiaceae and Boraginaceae [PMID 12482446] but also occurs in lower plants such as ferns and hornworts [PMID 12721853]. Beside rosmarinic acid its 3'-O-β-glucoside (rosmarinic acid 3'-O-β-glucoside) has been identified in the hornwort Anthoceros agrestis [PMID 16133208] accumulating up to 1% of the cell dry weight. Other rosmarinic acid derivatives of biological importance are lithospermic acid, a conjugate of rosmarinic acid and caffeic acid, and lithospermic acid B a dimer of rosmarinic acid [PMID 12482446]. The biosynthesis of rosmarinic acid has been extensively studied for two reasons. Rosmarinic acid has been shown to be a useful compound with regard to medicine virtue and as food additive. In addition, RA is considered as a preformed, constitutively accumulated compound involved in the defense against microbes. The other reason was the challenge to unravel the interesting biosynthesis consisting of two parallel biosynthetic pathways that have to be regulated in a coordinated manner [PMID 11943155]. About the pathway: The first report about the biosynthetic route of rosmarinic acid was published in 1970 [PMID 5484678] demonstrating the involvement of two aromatic amino acids, L-tyrosine and L-phenylalanine in the biogenesis of rosmarinate. Since then the entire pathway has been elucidated, mostly in Coleus blumei (syn. Solenostemon scutellarioides - Lamiaceae family) including most of the involved enzymatic steps. Coumaroyl-CoA is one of the essential components being used for the assembly of rosmarinic acid. It is derived from L-phenylalanine in three well characterized enzymatic steps in plants catalyzed by L-phenylalanine-ammonia-lyase (PAL), cinnamic acid 4-hydroxylase (C4H) and 4-coumaric acid-CoA ligase (4CL) (compare phenylpropanoid biosynthesis, initial reactions). Some of those enzymes have been purified from lower plants like hornworts as well [PMID 12721853] indicating that the general biosynthetic route of rosmarinic acid seems to be identical in higher and lower plants. The other metabolic branch contributing to the biosynthesis of RA originates from L-tyrosine resulting in the formation of 4-hydroxyphenyllactate (4HPL). The two moieties of the parallel pathways are connected by rosmarinic acid synthase (RAS) catalyzing a transesterification reaction. The RAS accepted caffeoyl-CoA and 3,4-dihydroxyphenyllactic acid (DHPL) resulting in the formation of rosmarinic acid. It should be noted that only the R(+)-stereoisomer of 3,4-dihydroxyphenyllactic acid is accepted by the RAS. On the other side 4-coumaroyl-CoA and either DHPL or its monohydroxylated isomer, 4-hydroxyphenyllactic acid (pHPL) was converted to their corresponding coumaroyl-hydroxyphenyllactates. The enzymatic capability of RAS and the precedent enzyme hydroxypuruvate reductase [PMID 15284489] to accept different substrates (mono- or dihydroxylated forms of phenyllactates/phenylacetates) prompted the proposition for a potential second biosynthetic route for RA (rosmarinic acid biosynthesis II). The last steps in this pathway are catalyzed by two cytochrome P450 dependent monooxygenases introducing hydroxyl groups to the 3- and 3'-position of 4-coumaroyl-4'-hydroxyphenyllactate [PMID 11943155]. Whereas the 3-hydroxylation of this hydroxycinnamic acid ester has been established the 3'-hydroxylation has yet to be fully characterized.

Reactions in order:
1. L-phenylalanine => trans-cinnamate + ammonium (EC 4.3.1.25, 4.3.1.24; PHENYLALANINE-AMMONIA-LYASE-RXN)
   enzyme: phenylalanine ammonia-lyase, encoded by Pp3c10_21810, Pp3c13_12190, Pp3c21_7680, Pp3c21_7640, Pp3c21_7670, Pp3c20_4540, Pp3c2_30610, Pp3c25_2620, Pp3c23_4200, Pp3c2_32330, Pp3c23_17690, Pp3c11_3080, Pp3c23_4450, Pp3c2_32410, Pp3c22_17540, Pp3c14_11870, Pp3c22_17320, Pp3c18_5430, Pp3c22_17310, Pp3c1_18830, Pp3c26_14610, Pp3c26_2420, Pp3c19_13690, Pp3c17_7320, Pp3c1_18680, Pp3c7_21960, Pp3c1_18940, Pp3c7_24510, Pp3c24_13110, Pp3c3_1810, Pp3c3_8360, Pp3c13_9000
2. H+ + trans-cinnamate + dioxygen + NADPH => H2O + NADP+ + 4-coumarate (EC 1.14.13.11; TRANS-CINNAMATE-4-MONOOXYGENASE-RXN)
   enzyme: cinnamate 4-hydroxylase, encoded by Pp3c25_10190, Pp3c4_21680, Pp3c3_17840, Pp3c16_23740, Pp3c12_6560, Pp3c13_14870
3. 4-coumarate + coenzyme A + ATP => (E)-4-coumaroyl-CoA + AMP + diphosphate (EC 6.2.1.12; 4-COUMARATE--COA-LIGASE-RXN)
   enzyme: 4-coumarate--CoA ligase, encoded by Pp3c21_15460, Pp3c22_15350, Pp3c18_6360, Pp3c19_13170, Pp3c3_24370
4. (R+)-3-(4-hydroxyphenyl)lactate + (E)-4-coumaroyl-CoA => 4-coumaroyl-4'-hydroxyphenyllactate + coenzyme A (EC 2.3.1.-; RXN-7626)
   no enzyme is linked to this step in the database
5. 4-coumaroyl-4'-hydroxyphenyllactate + a reduced [NADPH-hemoprotein reductase] + dioxygen => 4-coumaroyl-3',4'-dihydroxyphenyllactate + an oxidized [NADPH-hemoprotein reductase] + H2O (EC 1.14.14.-; RXN-7630)
   no enzyme is linked to this step in the database
6. 4-coumaroyl-3',4'-dihydroxyphenyllactate + a reduced [NADPH-hemoprotein reductase] + dioxygen => rosmarinate + an oxidized [NADPH-hemoprotein reductase] + H2O (EC 1.14.14.-; RXN-7631)
   no enzyme is linked to this step in the database
7. 4-coumaroyl-4'-hydroxyphenyllactate + a reduced [NADPH-hemoprotein reductase] + dioxygen => caffeoyl-4'-hydroxyphenyllactate + an oxidized [NADPH-hemoprotein reductase] + H2O (EC 1.14.14.-; RXN-7628)
   no enzyme is linked to this step in the database
   follows step 4
8. caffeoyl-4'-hydroxyphenyllactate + a reduced [NADPH-hemoprotein reductase] + dioxygen => rosmarinate + an oxidized [NADPH-hemoprotein reductase] + H2O (EC 1.14.14.-; RXN-7629)
   no enzyme is linked to this step in the database
9. L-tyrosine + 2-oxoglutarate <=> 3-(4-hydroxyphenyl)pyruvate + L-glutamate (EC 2.6.1.1, 2.6.1.57, 2.6.1.5, 2.6.1.27; TYROSINE-AMINOTRANSFERASE-RXN)
   enzyme: aromatic-amino-acid transaminase, encoded by Pp3s42_170, Pp3s32_480
   enzyme: tyrosine aminotransferase, encoded by Pp3c20_8270, Pp3c25_6670, Pp3c22_9790, Pp3c22_9793
10. 3-(4-hydroxyphenyl)pyruvate + NAD(P)H + H+ => (R+)-3-(4-hydroxyphenyl)lactate + NAD(P)+ (EC 1.1.1.237; 1.1.1.222-RXN)
   enzyme: (R+)-3-(4-hydroxyphenyl)lactate:NADP+ oxidoreductase, encoded by Pp3c3_2990, Pp3c13_4850

Genes (51): Pp3c10_21810, Pp3c13_12190, Pp3c21_7680, Pp3c21_7640, Pp3c21_7670, Pp3c20_4540, Pp3c2_30610, Pp3c25_2620, Pp3c23_4200, Pp3c2_32330, Pp3c23_17690, Pp3c11_3080, Pp3c23_4450, Pp3c2_32410, Pp3c22_17540, Pp3c14_11870, Pp3c22_17320, Pp3c18_5430, Pp3c22_17310, Pp3c1_18830, Pp3c26_14610, Pp3c26_2420, Pp3c19_13690, Pp3c17_7320, Pp3c1_18680, Pp3c7_21960, Pp3c1_18940, Pp3c7_24510, Pp3c24_13110, Pp3c3_1810, Pp3c3_8360, Pp3c13_9000, Pp3c25_10190, Pp3c4_21680, Pp3c3_17840, Pp3c16_23740, Pp3c12_6560, Pp3c13_14870, Pp3c21_15460, Pp3c22_15350, Pp3c18_6360, Pp3c19_13170, Pp3c3_24370, Pp3s42_170, Pp3c20_8270, Pp3s32_480, Pp3c25_6670, Pp3c22_9790, Pp3c22_9793, Pp3c3_2990, Pp3c13_4850
